A KEGG organism pathway
Organism: Gorilla gorilla gorilla (western lowland gorilla) (Eukaryotes > Animals > Mammals > Primates)
Projected from a reference pathway through KEGG orthologs, so not all of it need apply to this organism.

[Reactions]
Phosphatidylcholine => Linoleate. Phosphatidylcholine + H2O <=> 1-Acyl-sn-glycero-3-phosphocholine + Linoleate (R07064, EC 3.1.1.4). Catalysed by secretory phospholipase A2: PLA2G12A (101149596), PLA2G1B (101131065), PLA2G3 (101128257), PLA2G2C (101127421), PLA2G5 (101152432), PLA2G2D (101153162), PLA2G2E (101151003), PLA2G2F (101153531), PLA2G2A (101151354), PLA2G10 (101151897), PLA2G12B (101125614), 115932643, 115933348; phospholipase B1, membrane-associated: PLB1 (101128893); cytosolic phospholipase A2: PLA2G4D (109025233), PLA2G4C (101126764), PLA2G4E (101137812), PLA2G4F (101138793), PLA2G4A (101147399); calcium-independent phospholipase A2: PLA2G6 (101154603); HRAS-like suppressor 3: PLAAT3 (101139742), PLAAT2 (101139364).
Linoleate => (9Z,11E)-(13S)-13-Hydroperoxyoctadeca-9,11-dienoic acid. Linoleate + Oxygen <=> (9Z,11E)-(13S)-13-Hydroperoxyoctadeca-9,11-dienoic acid (R03626, EC 1.13.11.33). Catalysed by arachidonate 15-lipoxygenase: ALOX15 (101130490), 101138809.
Linoleate => 9(10)-EpOME. Linoleate + Oxygen + NADPH + H+ <=> 9(10)-EpOME + NADP+ + H2O (R07055, EC 1.14.14.1, 1.14.14.-). Catalysed by cytochrome P450 family 1 subfamily A2: CYP1A2 (101130358); cytochrome P450 family 2 subfamily E1: CYP2E1 (101151246); cytochrome P450 family 2 subfamily J: CYP2J2 (101148349); cytochrome P450 family 3 subfamily A4: 101149513; cytochrome P450 family 2 subfamily C8: CYP2C8 (101127173); cytochrome P450 family 2 subfamily C9: CYP2C9 (101126456); cytochrome P450 family 2 subfamily C19: 101151965.
Linoleate => 12(13)-EpOME. Linoleate + Oxygen + NADPH + H+ <=> 12(13)-EpOME + NADP+ + H2O (R07056, EC 1.14.14.1, 1.14.14.-). Catalysed by cytochrome P450 family 1 subfamily A2: CYP1A2; cytochrome P450 family 2 subfamily E1: CYP2E1; cytochrome P450 family 2 subfamily J: CYP2J2; cytochrome P450 family 3 subfamily A4: 101149513; cytochrome P450 family 2 subfamily C8: CYP2C8; cytochrome P450 family 2 subfamily C9: CYP2C9; cytochrome P450 family 2 subfamily C19: 101151965.

The pathway described above: Linoleic acid metabolism - Gorilla gorilla gorilla (western lowland gorilla)
KEGG pathway ggo00591
Class: Metabolism > Lipid metabolism
